One subsystem of EMBL GEMs Acinetobacter parvus DSM 16617 CIP 108168, a genome-scale metabolic model of Acinetobacter parvus DSM 16617 CIP 108168: 23 reactions and 21 genes.
The model file names no subsystems; reactions are grouped by the subsystem or pathway that their identifiers have in BiGG, VMH, KEGG or MetaCyc, so a group may be only a fragment of its pathway.

1. Adenylosuccinate synthase, EC 6.3.4.4
   L-Aspartate + GTP + IMP -> N6-(1,2-Dicarboxyethyl)-AMP + GDP + 2 H+ + Phosphate  (cytosol)
   Genes: ACFPRF_RS01660

2. Adenylsuccinate lyase, EC 4.3.2.2
   N6-(1,2-Dicarboxyethyl)-AMP <-> AMP + Fumarate  (cytosol)
   Genes: purB

3. Adenylosuccinate lyase, EC 4.3.2.2
   (S)-2-[5-Amino-1-(5-phospho-D-ribosyl)imidazole-4-carboxamido]succinate <-> 5-Amino-1-(5-Phospho-D-ribosyl)imidazole-4-carboxamide + Fumarate  (cytosol)
   Genes: purB

4. Phosphoribosylaminoimidazolecarboxamide formyltransferase, EC 2.1.2.3
   10-Formyltetrahydrofolate + 5-Amino-1-(5-Phospho-D-ribosyl)imidazole-4-carboxamide <-> 5-Formamido-1-(5-phospho-D-ribosyl)imidazole-4-carboxamide + 5,6,7,8-Tetrahydrofolate  (cytosol)
   Genes: purH

5. IMP cyclohydrolase, EC 3.5.4.10
   H2O + IMP <-> 5-Formamido-1-(5-phospho-D-ribosyl)imidazole-4-carboxamide  (cytosol)
   Genes: purH

6. Phosphoribosylglycinamide formyltransferase, EC 2.1.2.2
   10-Formyltetrahydrofolate + N1-(5-Phospho-D-ribosyl)glycinamide <-> N2-Formyl-N1-(5-phospho-D-ribosyl)glycinamide + H+ + 5,6,7,8-Tetrahydrofolate  (cytosol)
   Genes: WP_004682693.1

7. Phosphoribosylformylglycinamidine synthase, EC 6.3.5.3
   ATP + N2-Formyl-N1-(5-phospho-D-ribosyl)glycinamide + L-Glutamine + H2O -> ADP + 2-(Formamido)-N1-(5-phospho-D-ribosyl)acetamidine + L-Glutamate + H+ + Phosphate  (cytosol)
   Genes: purL

8. Phosphoribosylaminoimidazole synthase, EC 6.3.3.1
   ATP + 2-(Formamido)-N1-(5-phospho-D-ribosyl)acetamidine -> ADP + 5-amino-1-(5-phospho-D-ribosyl)imidazole + 2 H+ + Phosphate  (cytosol)
   Genes: purM

9. Aspartate carbamoyltransferase, EC 2.1.3.2
   L-Aspartate + Carbamoyl phosphate -> N-Carbamoyl-L-aspartate + H+ + Phosphate  (cytosol)
   Genes: ACFPRF_RS12435

10. Dihydroorotase, EC 3.5.2.3
   (S)-Dihydroorotate + H2O <-> N-Carbamoyl-L-aspartate + H+  (cytosol)
   Genes: ACFPRF_RS12440 or pyrC

11. CTP synthase (glutamine), EC 6.3.4.2
   ATP + L-Glutamine + H2O + UTP -> ADP + CTP + L-Glutamate + 2 H+ + Phosphate  (cytosol)
   Genes: ACFPRF_RS14135

12. Dihydoorotic acid dehydrogenase (quinone8)
   (S)-Dihydroorotate + Ubiquinone-8 -> Orotate + Ubiquinol-8  (cytosol)
   Genes: ACFPRF_RS13595

13. Orotate phosphoribosyltransferase, EC 2.4.2.10
   Orotidine 5'-phosphate + Diphosphate <-> Orotate + 5-Phospho-alpha-D-ribose 1-diphosphate  (cytosol)
   Genes: pyrE

14. Glutamine phosphoribosyldiphosphate amidotransferase, EC 2.4.2.14
   L-Glutamine + H2O + 5-Phospho-alpha-D-ribose 1-diphosphate -> L-Glutamate + Diphosphate + 5-Phospho-beta-D-ribosylamine  (cytosol)
   Genes: purF

15. Phosphoribosylglycinamide synthase, EC 6.3.4.13
   ATP + Glycine + 5-Phospho-beta-D-ribosylamine <-> ADP + N1-(5-Phospho-D-ribosyl)glycinamide + H+ + Phosphate  (cytosol)
   Genes: purD

16. GAR transformylase-T, EC 2.1.2.-
   ATP + Formate + N1-(5-Phospho-D-ribosyl)glycinamide -> ADP + N2-Formyl-N1-(5-phospho-D-ribosyl)glycinamide + H+ + Phosphate  (cytosol)
   Genes: WP_004680883.1

17. Dihydroorotic acid (menaquinone-8)
   (S)-Dihydroorotate + Menaquinone 8 -> Menaquinol 8 + Orotate  (cytosol)
   Genes: ACFPRF_RS13595

18. Dihydoorotic acid dehydrogenase  irreversible, EC 1.3.99.11
   (S)-Dihydroorotate + O2 -> Hydrogen peroxide + Orotate  (cytosol)
   Genes: ACFPRF_RS13595

19. IMP dehydrogenase, EC 1.1.1.205
   H2O + IMP + NAD+ -> H+ + NADH + Xanthosine 5'-phosphate  (cytosol)
   Genes: ACFPRF_RS13020 or guaB

20. GMP synthase, EC 6.3.5.2
   ATP + Ammonium + Xanthosine 5'-phosphate -> AMP + GMP + 2 H+ + Diphosphate  (cytosol)
   Genes: ACFPRF_RS05320

21. GMP synthase, EC 6.3.5.2
   ATP + L-Glutamine + H2O + Xanthosine 5'-phosphate -> AMP + L-Glutamate + GMP + 2 H+ + Diphosphate  (cytosol)
   Genes: ACFPRF_RS05320 or guaA

22. Orotidine-5'-phosphate decarboxylase, EC 4.1.1.23
   H+ + Orotidine 5'-phosphate -> CO2 + UMP  (cytosol)
   Genes: pyrF

23. Phosphoribosylaminoimidazolesuccinocarboxamide synthase, EC 6.3.2.6
   5-amino-1-(5-phospho-D-ribosyl)imidazole-4-carboxylate + L-Aspartate + ATP -> (S)-2-[5-Amino-1-(5-phospho-D-ribosyl)imidazole-4-carboxamido]succinate + ADP + H+ + Phosphate  (cytosol)
   Genes: purC

Subsystem: Purine and Pyrimidine Biosynthesis